Pathway: Biotin metabolism - Vibrio europaeus
KEGG pathway veu00780
Organism: Vibrio europaeus (Prokaryotes > Bacteria > other Gammaproteobacteria > Vibrio)
Projected from a reference pathway through KEGG orthologs, so not all of it need apply to this organism.
Class: Metabolism > Metabolism of cofactors and vitamins

Biotin (vitamin H or vitamin B7) is the essential cofactor of biotin-dependent carboxylases, such as pyruvate carboxylase and acetyl-CoA carboxylase. Mammals cannot synthesize biotin, while in bacteria, fungi, and plants it is synthesized from pimelate thioester through different pathways. In E. coli and many organisms, pimelate thioester is derived from malonyl-ACP. The pathway starts with the methylation to malonyl-ACP methyl ester, followed by the fatty acid chain elongation cycle to form pimeloyl-ACP methyl ester, which is then demethylated to form pimeloyl-ACP. Pimeloyl-ACP is converted to biotin through the final four steps in the biotin bicyclic ring assembly, which are conserved among biotin-producing organisms. In B. subtilis, biotin is derived from pimeloyl-ACP formed by oxidative cleavage of long-chain acyl-ACPs. Some bacteria synthesize biotin from pimeloyl-CoA derived from pimelate. Biotin is covalently attached to biotin-dependent carboxylase by biotin protein ligase, also known as holocarboxylase synthase in mammals, to form an active holocarboxylase. After degradation of the biotinylated carboxylase into biocytin, it is further degraded by biotinidase to release free biotin, which is recycled in holocarboxylase synthesis. Biotin is catabolized by beta-oxidation of the valeric acid side chain or oxidation of sulfur in the heterocyclic ring.

Biotin biosynthesis, pimeloyl-ACP/CoA => biotin (module M00123, complete in this genome):
1. Pimeloyl-[acyl-carrier protein] => 8-Amino-7-oxononanoate. Pimeloyl-[acyl-carrier protein] + L-Alanine <=> 8-Amino-7-oxononanoate + Acyl-carrier protein + CO2 (R10124, EC 2.3.1.47). Catalysed by 8-amino-7-oxononanoate synthase: bioF (IXK98_14090).
2. New starting compound: Pimeloyl-CoA => 8-Amino-7-oxononanoate. Pimeloyl-CoA + L-Alanine <=> 8-Amino-7-oxononanoate + CoA + CO2 (R03210, EC 2.3.1.47). Catalysed by 8-amino-7-oxononanoate synthase: bioF.
3. 8-Amino-7-oxononanoate => 7,8-Diaminononanoate. S-Adenosyl-L-methionine + 8-Amino-7-oxononanoate <=> S-Adenosyl-4-methylthio-2-oxobutanoate + 7,8-Diaminononanoate (R03231, EC 2.6.1.62). Catalysed by adenosylmethionine---8-amino-7-oxononanoate aminotransferase: bioA (IXK98_14080).
4. 7,8-Diaminononanoate => Dethiobiotin. ATP + 7,8-Diaminononanoate + CO2 <=> ADP + Orthophosphate + Dethiobiotin (R03182, EC 6.3.3.3). Catalysed by dethiobiotin synthetase: bioD (IXK98_14100).
5. Dethiobiotin => Biotin. Dethiobiotin + Sulfur donor + 2 S-Adenosyl-L-methionine + 2 e- + 2 H+ <=> Biotin + 2 L-Methionine + 2 5'-Deoxyadenosine (R01078, EC 2.8.1.6). Catalysed by biotin synthase: bioB (IXK98_14085).

Pimeloyl-ACP biosynthesis, BioC-BioH pathway, malonyl-ACP => pimeloyl-ACP (module M00572, partly present):
1. Malonyl-[acyl-carrier protein] => Malonyl-[acp] methyl ester. S-Adenosyl-L-methionine + Malonyl-[acyl-carrier protein] <=> S-Adenosyl-L-homocysteine + Malonyl-[acp] methyl ester (R09543, EC 2.1.1.197). Catalysed by malonyl-CoA O-methyltransferase: bioC (IXK98_14095).
2. Malonyl-[acp] methyl ester => 3-Ketoglutaryl-[acp] methyl ester. Malonyl-[acp] methyl ester + Malonyl-[acyl-carrier protein] <=> 3-Ketoglutaryl-[acp] methyl ester + CO2 + Acyl-carrier protein (R10115, EC 2.3.1.179, 2.3.1.41). Catalysed by 3-oxoacyl-[acyl-carrier-protein] synthase I: IXK98_02895, fabB (IXK98_13030); 3-oxoacyl-[acyl-carrier-protein] synthase II: IXK98_02910, fabF (IXK98_18990).
3. 3-Ketoglutaryl-[acp] methyl ester => 3-Hydroxyglutaryl-[acp] methyl ester. 3-Ketoglutaryl-[acp] methyl ester + NADPH + H+ <=> 3-Hydroxyglutaryl-[acp] methyl ester + NADP+ (R10116, EC 1.1.1.100). Catalysed by 3-oxoacyl-[acyl-carrier protein] reductase: IXK98_02405, fabG (IXK98_02905), IXK98_06945, fabG (IXK98_19000).
4. 3-Hydroxyglutaryl-[acp] methyl ester => Enoylglutaryl-[acp] methyl ester. 3-Hydroxyglutaryl-[acp] methyl ester <=> Enoylglutaryl-[acp] methyl ester + H2O (R10117, EC 4.2.1.59). Catalysed by 3-hydroxyacyl-[acyl-carrier-protein] dehydratase: fabZ (IXK98_20630).
5. Enoylglutaryl-[acp] methyl ester => Glutaryl-[acp] methyl ester. Reaction R10118. No gene is listed for this step.
6. Glutaryl-[acp] methyl ester => 3-Ketopimeloyl-[acp] methyl ester. Glutaryl-[acp] methyl ester + Malonyl-[acyl-carrier protein] <=> 3-Ketopimeloyl-[acp] methyl ester + CO2 + Acyl-carrier protein (R10119, EC 2.3.1.179, 2.3.1.41). Catalysed by 3-oxoacyl-[acyl-carrier-protein] synthase I: IXK98_02895, fabB; 3-oxoacyl-[acyl-carrier-protein] synthase II: IXK98_02910, fabF.
7. 3-Ketopimeloyl-[acp] methyl ester => 3-Hydroxypimeloyl-[acp] methyl ester. 3-Ketopimeloyl-[acp] methyl ester + NADPH + H+ <=> 3-Hydroxypimeloyl-[acp] methyl ester + NADP+ (R10120, EC 1.1.1.100). Catalysed by 3-oxoacyl-[acyl-carrier protein] reductase: IXK98_02405, fabG, IXK98_06945.
8. 3-Hydroxypimeloyl-[acp] methyl ester => Enoylpimeloyl-[acp] methyl ester. 3-Hydroxypimeloyl-[acp] methyl ester <=> Enoylpimeloyl-[acp] methyl ester + H2O (R10121, EC 4.2.1.59). Catalysed by 3-hydroxyacyl-[acyl-carrier-protein] dehydratase: fabZ.
9. Enoylpimeloyl-[acp] methyl ester => Pimeloyl-[acyl-carrier protein] methyl ester. Reaction R10122. No gene is listed for this step.
10. Pimeloyl-[acyl-carrier protein] methyl ester => Pimeloyl-[acyl-carrier protein]. Pimeloyl-[acyl-carrier protein] methyl ester + H2O <=> Pimeloyl-[acyl-carrier protein] + Methanol (R09725, EC 3.1.1.85). Catalysed by pimeloyl-[acyl-carrier protein] methyl ester esterase: bioH (IXK98_09145).

Further reactions:
8-Amino-7-(carboxyamino)nonanoate => Dethiobiotin. 8-Amino-7-(carboxyamino)nonanoate + ATP <=> Dethiobiotin + ADP + Orthophosphate (R12934, EC 6.3.3.3). Catalysed by dethiobiotin synthetase: bioD.
Biotin => Biotinyl-5'-AMP. ATP + Biotin <=> Diphosphate + Biotinyl-5'-AMP (R01074, EC 6.3.4.15). Catalysed by BirA family transcriptional regulator, biotin operon repressor / biotin---[acetyl-CoA-carboxylase] ligase: birA (IXK98_09495).
Biotinyl-5'-AMP => Holo-[carboxylase]. Biotinyl-5'-AMP + Apo-[carboxylase] <=> AMP + Holo-[carboxylase] (R05145, EC 6.3.4.15). Catalysed by BirA family transcriptional regulator, biotin operon repressor / biotin---[acetyl-CoA-carboxylase] ligase: birA.

Compounds on the reference map, across all species:
L-Lysine; Urea; Biotin; 7,8-Diaminononanoate; Pimeloyl-CoA; 8-Amino-7-oxononanoate; Malonyl-[acyl-carrier protein]; Biotinyl-CoA; Dethiobiotin; Pimelate; Biocytin; Biotinyl-5'-AMP; Holo-[carboxylase]; Malonyl-[acp] methyl ester; Pimeloyl-[acyl-carrier protein]; Pimeloyl-[acyl-carrier protein] methyl ester; 3-Ketoglutaryl-[acp] methyl ester; 3-Hydroxyglutaryl-[acp] methyl ester; Enoylglutaryl-[acp] methyl ester; Glutaryl-[acp] methyl ester; 3-Ketopimeloyl-[acp] methyl ester; 3-Hydroxypimeloyl-[acp] methyl ester; Enoylpimeloyl-[acp] methyl ester; Bisnorbiotin; Tetranorbiotin; Biotin sulfoxide; Biotin sulfone; Long-chain acyl-[acyl-carrier protein]; 8-Amino-7-(carboxyamino)nonanoate

Modules complete in this genome:
Biotin biosynthesis, pimeloyl-ACP/CoA => biotin (M00123)

Related pathways:
Fatty acid biosynthesis; Lysine degradation
